One subsystem of EMBL GEMs Methylovulum miyakonense HT12, a genome-scale metabolic model of Methylovulum miyakonense HT12: 3 reactions and 2 genes.
The model file names no subsystems; reactions are grouped by the subsystem or pathway that their identifiers have in BiGG, VMH, KEGG or MetaCyc, so a group may be only a fragment of its pathway.

reaction | equation | compartment | EC | gene rule | PMID
Betaine-aldehyde dehydrogenase | Betaine aldehyde + H2O + Nicotinamide adenine dinucleotide → Glycine betaine + 2 H+ + Nicotinamide adenine dinucleotide - reduced | cytosol | 1.2.1.8 | WP_019866847.1 | -
Dihydrolipoamide dehydrogenase | Nicotinamide adenine dinucleotide + Dihydrolipoyl carrier protein LarG → H+ + Nicotinamide adenine dinucleotide - reduced + Lipoyl carrier protein LarG | cytosol | - | - | -
SER AL | L-Serine → H+ + Pyruvate + Ammonia | cytosol | 4.3.1.19 | WP_019868114.1 | -

Genes: WP_019866847.1, WP_019868114.1

Subsystem: Glycine, serine and threonine metabolism